Purine Degradation (SMP0457342, PW475887)

Organism: [Bacteroides] pectinophilus ATCC 43243
Category: Metabolite Pathway / Metabolic
Propagated by homology from SMP0001901

Description
Pseudouridine is phosphorylated by interacting with atp and a psuK resulting in the release of an ADP, a hydrogen ion and a pseudouridine 5'-phosphate. The latter compound then reacts with water through a pseudouridine 5'-phosphate glycosidase resulting in the release of a uracil and D-ribofuranose 5-phosphate

Proteins
Kinase; 2-C-methyl-D-erythritol 4-phosphate cytidylyltransferase; 3-phosphoshikimate 1-carboxyvinyltransferase

Genes in the diagram
BACPEC_01353, ispD, BACPEC_00058, aroA

Compounds and other labels in the diagram
2-C-methyl-D-erythritol 4-phosphate cytidylyltransferase; Adenosine diphosphate; Adenosine triphosphate; D-ribofuranose 5-phosphate 	; Hydrogen Ion; Phosphate; Protein; Pseudouridine; Pseudouridine 5'-phosphate; Uracil; Uridine 5'-monophosphate; Water